Purine metabolism - Herbinix luporum
KEGG pathway hsd00230
Organism: Herbinix luporum (Prokaryotes > Bacteria > Clostridia > Herbinix)
The steps and any description are KEGG's general ones. This genome's genes are matched to them by orthology.
Class: Metabolism > Nucleotide metabolism

[De novo purine biosynthesis, PRPP + glutamine => IMP (module M00048, partly present)]
1. 5-Phospho-alpha-D-ribose 1-diphosphate + L-Glutamine => 5-Phosphoribosylamine. 5-Phosphoribosylamine + Diphosphate + L-Glutamate <=> L-Glutamine + 5-Phospho-alpha-D-ribose 1-diphosphate + H2O (R01072, EC 2.4.2.14). Catalysed by amidophosphoribosyltransferase: purF (SD1D_1942).
2. 5-Phosphoribosylamine => 5'-Phosphoribosylglycinamide. ATP + 5-Phosphoribosylamine + Glycine <=> ADP + Orthophosphate + 5'-Phosphoribosylglycinamide (R04144, EC 6.3.4.13). Catalysed by phosphoribosylamine---glycine ligase: purD (SD1D_0407).
3. 5'-Phosphoribosylglycinamide => 5'-Phosphoribosyl-N-formylglycinamide. 10-Formyltetrahydrofolate + 5'-Phosphoribosylglycinamide <=> Tetrahydrofolate + 5'-Phosphoribosyl-N-formylglycinamide (R04325, EC 2.1.2.2). Catalysed by phosphoribosylglycinamide formyltransferase 1: SD1D_0406.
4. 5'-Phosphoribosyl-N-formylglycinamide => 2-(Formamido)-N1-(5'-phosphoribosyl)acetamidine. ATP + 5'-Phosphoribosyl-N-formylglycinamide + L-Glutamine + H2O <=> ADP + Orthophosphate + 2-(Formamido)-N1-(5'-phosphoribosyl)acetamidine + L-Glutamate (R04463, EC 6.3.5.3). Catalysed by phosphoribosylformylglycinamidine synthase: SD1D_1923.
5. 2-(Formamido)-N1-(5'-phosphoribosyl)acetamidine => Aminoimidazole ribotide. ATP + 2-(Formamido)-N1-(5'-phosphoribosyl)acetamidine <=> ADP + Orthophosphate + Aminoimidazole ribotide (R04208, EC 6.3.3.1). Catalysed by phosphoribosylformylglycinamidine cyclo-ligase: purM (SD1D_0405).
6. Aminoimidazole ribotide => 5-Carboxyamino-1-(5-phospho-D-ribosyl)imidazole. Reaction R07404. No gene is listed for this step.
7. 5-Carboxyamino-1-(5-phospho-D-ribosyl)imidazole <=> 1-(5-Phospho-D-ribosyl)-5-amino-4-imidazolecarboxylate (R07405, EC 5.4.99.18). Catalysed by 5-(carboxyamino)imidazole ribonucleotide mutase: SD1D_0979.
8. 1-(5-Phospho-D-ribosyl)-5-amino-4-imidazolecarboxylate <=> 1-(5'-Phosphoribosyl)-5-amino-4-(N-succinocarboxamide)-imidazole. ATP + 1-(5-Phospho-D-ribosyl)-5-amino-4-imidazolecarboxylate + L-Aspartate <=> ADP + Orthophosphate + 1-(5'-Phosphoribosyl)-5-amino-4-(N-succinocarboxamide)-imidazole (R04591, EC 6.3.2.6). Catalysed by phosphoribosylaminoimidazole-succinocarboxamide synthase: purC (SD1D_0894).
9. 1-(5'-Phosphoribosyl)-5-amino-4-(N-succinocarboxamide)-imidazole <=> 1-(5'-Phosphoribosyl)-5-amino-4-imidazolecarboxamide. Reaction R04559. No gene is listed for this step.
10. 1-(5'-Phosphoribosyl)-5-amino-4-imidazolecarboxamide => 1-(5'-Phosphoribosyl)-5-formamido-4-imidazolecarboxamide. 10-Formyltetrahydrofolate + 1-(5'-Phosphoribosyl)-5-amino-4-imidazolecarboxamide <=> Tetrahydrofolate + 1-(5'-Phosphoribosyl)-5-formamido-4-imidazolecarboxamide (R04560, EC 2.1.2.3). Catalysed by phosphoribosylaminoimidazolecarboxamide formyltransferase / IMP cyclohydrolase: purH (SD1D_0465).
11. 1-(5'-Phosphoribosyl)-5-formamido-4-imidazolecarboxamide <=> IMP. IMP + H2O <=> 1-(5'-Phosphoribosyl)-5-formamido-4-imidazolecarboxamide (R01127, EC 3.5.4.10). Catalysed by phosphoribosylaminoimidazolecarboxamide formyltransferase / IMP cyclohydrolase: purH.

[Guanine ribonucleotide biosynthesis, IMP => GDP,GTP (module M00050, partly present)]
1. IMP => Xanthosine 5'-phosphate. IMP + NAD+ + H2O <=> Xanthosine 5'-phosphate + NADH + H+ (R01130, EC 1.1.1.205). Catalysed by IMP dehydrogenase: guaB (SD1D_0461).
2. Xanthosine 5'-phosphate => GMP. ATP + Xanthosine 5'-phosphate + Ammonia <=> AMP + Diphosphate + GMP (R01230, EC 6.3.5.2). Catalysed by GMP synthase (glutamine-hydrolysing): guaA (SD1D_2070). Alternatively: ATP + Xanthosine 5'-phosphate + L-Glutamine + H2O <=> AMP + Diphosphate + GMP + L-Glutamate (R01231, EC 6.3.5.2). Catalysed by GMP synthase (glutamine-hydrolysing): guaA.
3. GMP <=> GDP. ATP + GMP <=> ADP + GDP (R00332, EC 2.7.4.8). Catalysed by guanylate kinase: SD1D_2392.
4. GDP <=> GTP. Reaction R00330. No gene is listed for this step.

[Adenine ribonucleotide degradation, AMP => Urate (module M00958, partly present)]
1. AMP => IMP. Reaction R00181. No gene is listed for this step.
2. IMP => Inosine. IMP + H2O <=> Inosine + Orthophosphate (R01126, EC 3.1.3.5). Catalysed by 5'/3'-nucleotidase: SD1D_0142; 2',3'-cyclic-nucleotide 2'-phosphodiesterase / 3'-nucleotidase / 5'-nucleotidase: SD1D_0580.
3. From the substrate of step 1: AMP => Adenosine. AMP + H2O <=> Adenosine + Orthophosphate (R00183, EC 3.1.3.5). Catalysed by 5'/3'-nucleotidase: SD1D_0142; 2',3'-cyclic-nucleotide 2'-phosphodiesterase / 3'-nucleotidase / 5'-nucleotidase: SD1D_0580.
4. Adenosine => Inosine. Adenosine + H2O <=> Inosine + Ammonia (R01560, EC 3.5.4.4). Catalysed by purine-nucleoside/S-methyl-5'-thioadenosine phosphorylase / adenosine deaminase: SD1D_1127.
5. Inosine <=> Hypoxanthine. Inosine + Orthophosphate <=> Hypoxanthine + alpha-D-Ribose 1-phosphate (R01863, EC 2.4.2.1). Catalysed by purine-nucleoside phosphorylase: deoD (SD1D_0585); purine-nucleoside/S-methyl-5'-thioadenosine phosphorylase / adenosine deaminase: SD1D_1127.
6. Hypoxanthine => Xanthine. Reaction R01768 or R01769. No gene is listed for this step.
7. Xanthine => Urate. Reaction R02103 or R02107. No gene is listed for this step.

[Guanine ribonucleotide degradation, GMP => Urate (module M00959, partly present)]
1. GMP => Guanosine. GMP + H2O <=> Guanosine + Orthophosphate (R01227, EC 3.1.3.5). Catalysed by 5'/3'-nucleotidase: SD1D_0142; 2',3'-cyclic-nucleotide 2'-phosphodiesterase / 3'-nucleotidase / 5'-nucleotidase: SD1D_0580.
2. Guanosine <=> Guanine. Guanosine + Orthophosphate <=> Guanine + alpha-D-Ribose 1-phosphate (R02147, EC 2.4.2.1). Catalysed by purine-nucleoside phosphorylase: deoD; purine-nucleoside/S-methyl-5'-thioadenosine phosphorylase / adenosine deaminase: SD1D_1127.
3. Guanine => Xanthine. Reaction R01676. No gene is listed for this step.
4. Xanthine => Urate. Reaction R02103 or R02107. No gene is listed for this step.

[Further reactions]
AMP <=> ADP. ATP + AMP <=> 2 ADP (R00127, EC 2.7.4.3). Catalysed by adenylate kinase: adk (SD1D_0338).
D-Ribose 5-phosphate => 5-Phospho-alpha-D-ribose 1-diphosphate. ATP + D-Ribose 5-phosphate <=> AMP + 5-Phospho-alpha-D-ribose 1-diphosphate (R01049, EC 2.7.6.1). Catalysed by ribose-phosphate pyrophosphokinase: SD1D_0065, SD1D_2308.
1-(5'-Phosphoribosyl)-5-amino-4-imidazolecarboxamide <=> 5-Amino-4-imidazolecarboxyamide. 1-(5'-Phosphoribosyl)-5-amino-4-imidazolecarboxamide + Diphosphate <=> 5-Amino-4-imidazolecarboxyamide + 5-Phospho-alpha-D-ribose 1-diphosphate (R04378, EC 2.4.2.7). Catalysed by adenine phosphoribosyltransferase: apt (SD1D_0494), SD1D_1470.
Hypoxanthine => IMP. IMP + Diphosphate <=> Hypoxanthine + 5-Phospho-alpha-D-ribose 1-diphosphate (R01132, EC 2.4.2.8). Catalysed by hypoxanthine phosphoribosyltransferase: SD1D_0192, hprT (SD1D_0525).
Adenine <=> Deoxyadenosine. Deoxyadenosine + Orthophosphate <=> Adenine + 2-Deoxy-D-ribose 1-phosphate (R02557, EC 2.4.2.1). Catalysed by purine-nucleoside phosphorylase: deoD.
dAMP <=> dADP. ATP + dAMP <=> ADP + dADP (R01547, EC 2.7.4.3). Catalysed by adenylate kinase: adk.
dAMP <=> Deoxyadenosine. dAMP + H2O <=> Deoxyadenosine + Orthophosphate (R02088, EC 3.1.3.5, 3.1.3.89). Catalysed by 5'/3'-nucleotidase: SD1D_0142; 2',3'-cyclic-nucleotide 2'-phosphodiesterase / 3'-nucleotidase / 5'-nucleotidase: SD1D_0580; 5'-deoxynucleotidase: SD1D_2073.
Deoxyinosine <=> Hypoxanthine. Deoxyinosine + Orthophosphate <=> Hypoxanthine + 2-Deoxy-D-ribose 1-phosphate (R02748, EC 2.4.2.1). Catalysed by purine-nucleoside phosphorylase: deoD.
AMP <=> Adenine. AMP + Diphosphate <=> Adenine + 5-Phospho-alpha-D-ribose 1-diphosphate (R00190, EC 2.4.2.7). Catalysed by adenine phosphoribosyltransferase: apt, SD1D_1470.
Adenosine <=> Adenine. Adenosine + Orthophosphate <=> Adenine + alpha-D-Ribose 1-phosphate (R01561, EC 2.4.2.1). Catalysed by purine-nucleoside phosphorylase: deoD; purine-nucleoside/S-methyl-5'-thioadenosine phosphorylase / adenosine deaminase: SD1D_1127.
Xanthine => Xanthosine 5'-phosphate. Xanthosine 5'-phosphate + Diphosphate <=> Xanthine + 5-Phospho-alpha-D-ribose 1-diphosphate (R02142, EC 2.4.2.8). Catalysed by hypoxanthine phosphoribosyltransferase: SD1D_0192, hprT.
Xanthosine 5'-phosphate => Xanthosine. Xanthosine 5'-phosphate + H2O <=> Xanthosine + Orthophosphate (R02719, EC 3.1.3.5). Catalysed by 5'/3'-nucleotidase: SD1D_0142; 2',3'-cyclic-nucleotide 2'-phosphodiesterase / 3'-nucleotidase / 5'-nucleotidase: SD1D_0580.
Xanthosine <=> Xanthine. Xanthosine + Orthophosphate <=> Xanthine + alpha-D-Ribose 1-phosphate (R02297, EC 2.4.2.1). Catalysed by purine-nucleoside phosphorylase: deoD.
P1,P4-Bis(5'-adenosyl)tetraphosphate => ADP. P1,P4-Bis(5'-adenosyl)tetraphosphate + H2O <=> 2 ADP (R00125, EC 3.6.1.41). Catalysed by bis(5'-nucleosyl)-tetraphosphatase (symmetrical): SD1D_0956.
ATP => AMP. ATP + H2O <=> AMP + Diphosphate (R00087, EC 3.6.1.9). Catalysed by nucleoside triphosphate diphosphatase: SD1D_0183.
ATP => dATP. ATP + Formate <=> dATP + CO2 + H2O (R11634, EC 1.1.98.6). Catalysed by ribonucleoside-triphosphate reductase (formate): SD1D_0455.
Guanine => GMP. GMP + Diphosphate <=> Guanine + 5-Phospho-alpha-D-ribose 1-diphosphate (R01229, EC 2.4.2.8). Catalysed by hypoxanthine phosphoribosyltransferase: SD1D_0192, hprT.
dGTP => dGMP. dGTP + H2O <=> dGMP + Diphosphate (R01855, EC 3.6.1.-). Catalysed by XTP/dITP diphosphohydrolase: SD1D_2148.
dGMP <=> Deoxyguanosine. dGMP + H2O <=> Deoxyguanosine + Orthophosphate (R01968, EC 3.1.3.5, 3.1.3.89). Catalysed by 5'/3'-nucleotidase: SD1D_0142; 2',3'-cyclic-nucleotide 2'-phosphodiesterase / 3'-nucleotidase / 5'-nucleotidase: SD1D_0580; 5'-deoxynucleotidase: SD1D_2073.
dGMP <=> dGDP. ATP + dGMP <=> ADP + dGDP (R02090, EC 2.7.4.8). Catalysed by guanylate kinase: SD1D_2392.
dZMP => dZDP. dZMP + ATP <=> dZDP + ADP (R12852, EC 2.7.4.8). Catalysed by guanylate kinase: SD1D_2392.
Deoxyguanosine <=> Guanine. Deoxyguanosine + Orthophosphate <=> Guanine + 2-Deoxy-D-ribose 1-phosphate (R01969, EC 2.4.2.1). Catalysed by purine-nucleoside phosphorylase: deoD.
dGTP => Deoxyguanosine. dGTP + H2O <=> Deoxyguanosine + Triphosphate (R01856, EC 3.1.5.1). Catalysed by dGTPase: SD1D_2026.
GTP => GMP. GTP + H2O <=> GMP + Diphosphate (R00426, EC 3.6.1.9). Catalysed by nucleoside triphosphate diphosphatase: SD1D_0183.
GTP => Guanosine 3'-diphosphate 5'-triphosphate. ATP + GTP <=> AMP + Guanosine 3'-diphosphate 5'-triphosphate (R00429, EC 2.7.6.5). Catalysed by GTP diphosphokinase / guanosine-3',5'-bis(diphosphate) 3'-diphosphatase: relA (SD1D_0495); GTP pyrophosphokinase: SD1D_0029, yjbM (SD1D_1039).
Guanosine 3',5'-bis(diphosphate) <=> GDP. Guanosine 3',5'-bis(diphosphate) + H2O <=> GDP + Diphosphate (R00336, EC 3.1.7.2). Catalysed by GTP diphosphokinase / guanosine-3',5'-bis(diphosphate) 3'-diphosphatase: relA.
GTP => dGTP. GTP + Formate <=> dGTP + CO2 + H2O (R11633, EC 1.1.98.6). Catalysed by ribonucleoside-triphosphate reductase (formate): SD1D_0455.
ITP => IMP. ITP + H2O <=> IMP + Diphosphate (R00720, EC 3.6.1.66). Catalysed by XTP/dITP diphosphohydrolase: SD1D_2148; nucleoside triphosphate diphosphatase: SD1D_0183.
ADP-ribose => D-Ribose 5-phosphate. ADP-ribose + H2O <=> AMP + D-Ribose 5-phosphate (R01054, EC 3.6.1.13, 3.6.1.-). Catalysed by ADP-ribose diphosphatase: SD1D_1075.
alpha-D-Ribose 1-phosphate <=> D-Ribose 5-phosphate (R01057, EC 5.4.2.2, 5.4.2.7). Catalysed by phosphoglucomutase: pgcA (SD1D_0300); phosphopentomutase: deoB (SD1D_0175).
XTP => Xanthosine 5'-phosphate. XTP + H2O <=> Xanthosine 5'-phosphate + Diphosphate (R02720, EC 3.6.1.66). Catalysed by XTP/dITP diphosphohydrolase: SD1D_2148.
dITP => 2'-Deoxyinosine 5'-phosphate. dITP + H2O <=> 2'-Deoxyinosine 5'-phosphate + Diphosphate (R03531, EC 3.6.1.66). Catalysed by XTP/dITP diphosphohydrolase: SD1D_2148.
2',3'-Cyclic AMP => 3'-AMP. 2',3'-Cyclic AMP + H2O <=> 3'-AMP (R03537, EC 3.1.4.16). Catalysed by 2',3'-cyclic-nucleotide 2'-phosphodiesterase / 3'-nucleotidase / 5'-nucleotidase: SD1D_0580.
3'-AMP => Adenosine. 3'-AMP + H2O <=> Adenosine + Orthophosphate (R01562, EC 3.1.3.6). Catalysed by 5'/3'-nucleotidase: SD1D_0142; 2',3'-cyclic-nucleotide 2'-phosphodiesterase / 3'-nucleotidase / 5'-nucleotidase: SD1D_0580.
2',3'-Cyclic GMP => Guanosine 3'-phosphate. 2',3'-Cyclic GMP + H2O <=> Guanosine 3'-phosphate (R05135, EC 3.1.4.16). Catalysed by 2',3'-cyclic-nucleotide 2'-phosphodiesterase / 3'-nucleotidase / 5'-nucleotidase: SD1D_0580.
Guanosine 3'-phosphate => Guanosine. Guanosine 3'-phosphate + H2O <=> Guanosine + Orthophosphate (R02148, EC 3.1.3.6). Catalysed by 5'/3'-nucleotidase: SD1D_0142; 2',3'-cyclic-nucleotide 2'-phosphodiesterase / 3'-nucleotidase / 5'-nucleotidase: SD1D_0580.

[Modules complete in this genome]
PRPP biosynthesis, ribose-5P => PRPP (M00005)
